One subsystem of EMBL GEMs Maribacter arcticus DSM 23546, a genome-scale metabolic model of Maribacter arcticus DSM 23546: 3 reactions and 2 genes.
The model file names no subsystems; reactions are grouped by the subsystem or pathway that their identifiers have in BiGG, VMH, KEGG or MetaCyc, so a group may be only a fragment of its pathway.

- L-2-Amino-3-oxobutanoate + Coenzyme A -> Acetyl-CoA + Glycine in the cytosol. Glycine C acetyltransferase  irreversible (EC 2.3.1.37), encoded by WP_079511398.1.
- L-Allo-threonine -> Acetaldehyde + Glycine in the cytosol. L-allo-Threonine Aldolase (EC 4.1.2.5), encoded by WP_079513554.1.
- L-Threonine -> Acetaldehyde + Glycine in the cytosol. Threonine aldolase (EC 4.1.2.5), encoded by WP_079513554.1.

Genes: WP_079511398.1, WP_079513554.1

Subsystem: Glycine, serine, alanine, and threonine metabolism